C5-Branched dibasic acid metabolism - Paracoccus saliphilus
KEGG pathway psap00660
Organism: Paracoccus saliphilus (Prokaryotes > Bacteria > Alphaproteobacteria > Paracoccus)
Projected from a reference pathway through KEGG orthologs, so not all of it need apply to this organism.
Class: Metabolism > Carbohydrate metabolism

Isoleucine biosynthesis, pyruvate => 2-oxobutanoate (module M00535, partly present)
Step 1: Pyruvate => (R)-2-Methylmalate. Reaction R07399. No gene is listed for this step.
Step 2: (R)-2-Methylmalate <=> 2-Methylmaleate. (R)-2-Methylmalate <=> 2-Methylmaleate + H2O (R03896, EC 4.2.1.35). Catalysed by 3-isopropylmalate/(R)-2-methylmalate dehydratase large subunit: leuC (JHX88_06730); 3-isopropylmalate/(R)-2-methylmalate dehydratase small subunit: leuD (JHX88_06725).
Step 3: 2-Methylmaleate <=> D-erythro-3-Methylmalate. 2-Methylmaleate + H2O <=> D-erythro-3-Methylmalate (R03898, EC 4.2.1.35). Catalysed by 3-isopropylmalate/(R)-2-methylmalate dehydratase large subunit: leuC; 3-isopropylmalate/(R)-2-methylmalate dehydratase small subunit: leuD.
Step 4: D-erythro-3-Methylmalate <=> 2-Oxobutanoate. 2-Oxobutanoate + CO2 + NADH + H+ <=> D-erythro-3-Methylmalate + NAD+ (R00994, EC 1.1.1.85). Catalysed by 3-isopropylmalate dehydrogenase: leuB (JHX88_04005).

Further reactions
  Pyruvate => Parapyruvate. Parapyruvate <=> 2 Pyruvate (R00008, EC 4.1.3.17). Catalysed by 4-hydroxy-4-methyl-2-oxoglutarate aldolase: JHX88_11550, JHX88_19870.
  Pyruvate => (S)-2-Acetolactate. (S)-2-Acetolactate + CO2 <=> 2 Pyruvate (R00226, EC 2.2.1.6). Catalysed by acetolactate synthase I/II/III large subunit: JHX88_00680, JHX88_01795, JHX88_02160, JHX88_02295, JHX88_07370, JHX88_10885, JHX88_15935, JHX88_16955; acetolactate synthase I/III small subunit: ilvN (JHX88_16960).
  Propanoyl-CoA + Glyoxylate <=> L-erythro-3-Methylmalyl-CoA (R00934, EC 4.1.3.24). Catalysed by malyl-CoA/(S)-citramalyl-CoA lyase: JHX88_01975, JHX88_17895, JHX88_20315.
  L-erythro-3-Methylmalyl-CoA <=> 2-Methylfumaryl-CoA. L-erythro-3-Methylmalyl-CoA <=> 2-Methylfumaryl-CoA + H2O (R05076, EC 4.2.1.148). Catalysed by 2-methylfumaryl-CoA hydratase: JHX88_13525.
  Itaconate <=> Itaconyl-CoA. ATP + Itaconate + CoA <=> ADP + Orthophosphate + Itaconyl-CoA (R02404, EC 6.2.1.5). Catalysed by succinyl-CoA synthetase alpha subunit: sucD (JHX88_03260), sucD (JHX88_13565); succinyl-CoA synthetase beta subunit: sucC (JHX88_03255), sucC (JHX88_13560).
  Itaconyl-CoA <=> Itaconate. Succinyl-CoA + Itaconate <=> Succinate + Itaconyl-CoA (R02407, EC 2.8.3.-). Catalysed by itaconate CoA-transferase: JHX88_01620.
  (3S)-Citramalyl-CoA <=> Pyruvate. (3S)-Citramalyl-CoA <=> Acetyl-CoA + Pyruvate (R00237, EC 4.1.3.25). Catalysed by malyl-CoA/(S)-citramalyl-CoA lyase: JHX88_01975, JHX88_17895, JHX88_20315.
  (S)-2-Methylmalate <=> (3S)-Citramalyl-CoA. Succinyl-CoA + (S)-2-Methylmalate <=> Succinate + (3S)-Citramalyl-CoA (R03154, EC 2.8.3.22). Catalysed by itaconate CoA-transferase: JHX88_01620.
